# fermentation;PS > lightreaction > hydrogenase

Organism: Chlamydomonas reinhardtii
Source: MapMan bin assignment (MapMan 3, JGI v5.5)

fermentation;PS > lightreaction > hydrogenase > FeFe-hydrogenase (2):
- CHLRE_06g296700v5 (uncharacterized protein)
- CHLRE_06g296750v5 (uncharacterized protein)

Parent bin: fermentation;PS > lightreaction
Child terms with annotated genes: fermentation;PS > lightreaction > hydrogenase > FeFe-hydrogenase (2)
